A KEGG organism pathway
Organism: Edaphobacter sp. 12200R-103 (Prokaryotes > Bacteria > Acidobacteriota > Edaphobacter)
Genes are placed on KEGG's reference pathway by orthology. The organism may not use every step.

[Reaction sequence 1 (genes listed for only part of it)]
(1) L-Aspartate => 4-Phospho-L-aspartate. ATP + L-Aspartate <=> ADP + 4-Phospho-L-aspartate (R00480, EC 2.7.2.4). Catalysed by aspartate kinase: lysC (GWR55_10625).
(2) 4-Phospho-L-aspartate => L-Aspartate 4-semialdehyde. L-Aspartate 4-semialdehyde + Orthophosphate + NADP+ <=> 4-Phospho-L-aspartate + NADPH + H+ (R02291, EC 1.2.1.11). Catalysed by aspartate-semialdehyde dehydrogenase: asd (GWR55_10620).
(3) L-Aspartate 4-semialdehyde => (2S,4S)-4-Hydroxy-2,3,4,5-tetrahydrodipicolinate. L-Aspartate 4-semialdehyde + Pyruvate <=> (2S,4S)-4-Hydroxy-2,3,4,5-tetrahydrodipicolinate + H2O (R10147, EC 4.3.3.7). Catalysed by 4-hydroxy-tetrahydrodipicolinate synthase: GWR55_04420, GWR55_10185, GWR55_10640.
(4) (2S,4S)-4-Hydroxy-2,3,4,5-tetrahydrodipicolinate => 2,3,4,5-Tetrahydrodipicolinate. 2,3,4,5-Tetrahydrodipicolinate + NAD+ + H2O <=> (2S,4S)-4-Hydroxy-2,3,4,5-tetrahydrodipicolinate + NADH + H+ (R04198, EC 1.17.1.8). Catalysed by 4-hydroxy-tetrahydrodipicolinate reductase: dapB (GWR55_10630). Alternatively: 2,3,4,5-Tetrahydrodipicolinate + NADP+ + H2O <=> (2S,4S)-4-Hydroxy-2,3,4,5-tetrahydrodipicolinate + NADPH + H+ (R04199, EC 1.17.1.8). Catalysed by 4-hydroxy-tetrahydrodipicolinate reductase: dapB.
(5) 2,3,4,5-Tetrahydrodipicolinate => N-Succinyl-2-L-amino-6-oxoheptanedioate. Succinyl-CoA + 2,3,4,5-Tetrahydrodipicolinate + H2O <=> CoA + N-Succinyl-2-L-amino-6-oxoheptanedioate (R04365, EC 2.3.1.117). Catalysed by 2,3,4,5-tetrahydropyridine-2,6-dicarboxylate N-succinyltransferase: GWR55_10645.
(6) N-Succinyl-2-L-amino-6-oxoheptanedioate <=> N-Succinyl-LL-2,6-diaminoheptanedioate. N-Succinyl-LL-2,6-diaminoheptanedioate + 2-Oxoglutarate <=> N-Succinyl-2-L-amino-6-oxoheptanedioate + L-Glutamate (R04475, EC 2.6.1.17). Catalysed by acetylornithine/N-succinyldiaminopimelate aminotransferase: GWR55_04790.
(7) N-Succinyl-LL-2,6-diaminoheptanedioate => LL-2,6-Diaminoheptanedioate. Reaction R02734. No gene is listed for this step.
(8) LL-2,6-Diaminoheptanedioate <=> meso-2,6-Diaminoheptanedioate (R02735, EC 5.1.1.7). Catalysed by diaminopimelate epimerase: dapF (GWR55_17705).
(9) meso-2,6-Diaminoheptanedioate => L-Lysine. meso-2,6-Diaminoheptanedioate <=> L-Lysine + CO2 (R00451, EC 4.1.1.20). Catalysed by diaminopimelate decarboxylase: lysA (GWR55_04485).

[Further reactions]
* meso-2,6-Diaminoheptanedioate => UDP-N-acetylmuramoyl-L-alanyl-gamma-D-glutamyl-meso-2,6-diaminopimelate. ATP + UDP-N-acetylmuramoyl-L-alanyl-D-glutamate + meso-2,6-Diaminoheptanedioate <=> ADP + Orthophosphate + UDP-N-acetylmuramoyl-L-alanyl-gamma-D-glutamyl-meso-2,6-diaminopimelate (R02788, EC 6.3.2.13). Catalysed by UDP-N-acetylmuramoyl-L-alanyl-D-glutamate--2,6-diaminopimelate ligase: GWR55_08800.
* UDP-N-acetylmuramoyl-L-alanyl-gamma-D-glutamyl-meso-2,6-diaminopimelate => UDP-N-acetylmuramoyl-L-alanyl-D-glutamyl-6-carboxy-L-lysyl-D-alanyl-D-alanine. ATP + UDP-N-acetylmuramoyl-L-alanyl-gamma-D-glutamyl-meso-2,6-diaminopimelate + D-Alanyl-D-alanine <=> ADP + Orthophosphate + UDP-N-acetylmuramoyl-L-alanyl-D-glutamyl-6-carboxy-L-lysyl-D-alanyl-D-alanine (R04617, EC 6.3.2.10). Catalysed by UDP-N-acetylmuramoyl-tripeptide--D-alanyl-D-alanine ligase: murF (GWR55_08795).
* L-Homoserine <=> L-Aspartate 4-semialdehyde. L-Homoserine + NAD+ <=> L-Aspartate 4-semialdehyde + NADH + H+ (R01773, EC 1.1.1.3). Catalysed by homoserine dehydrogenase: GWR55_00005.
* L-Homoserine <=> L-Aspartate 4-semialdehyde. L-Homoserine + NADP+ <=> L-Aspartate 4-semialdehyde + NADPH + H+ (R01775, EC 1.1.1.3). Catalysed by homoserine dehydrogenase: GWR55_00005.

[Other genes on the map]
* GWR55_01640: segregation protein
* GWR55_12380: hypothetical protein [K05826]

This pathway is Lysine biosynthesis - Edaphobacter sp. 12200R-103.
KEGG pathway eda00300
Class: Metabolism > Amino acid metabolism
